# Arl6ip6
Organism: Mus musculus (translated from human by orthology)
Identifier: Q8BH07
Protein name: ADP-ribosylation factor-like protein 6-interacting protein 6

Regulation collected from pathway and interaction resources:
1. Myc (Myc proto-oncogene protein) activates Arl6ip6 [SPIKE; PMID 17093053]
2. Foxp3 (Forkhead box protein P3) regulates transcription of Arl6ip6 [HTRIdb; PMID 20554955]
3. Binding partners, no direction known: Slc10a1 [HuRI, IntAct; PMID 32296183]